# DNA damage response > DNA repair polymerase activities > DNA polymerase lambda (POLL)

Organism: Oryza sativa Japonica Group
Source: MapMan bin assignment (MapMan store resource 541)

Genes assigned to this bin (1):
- LOC4340604 (DNA polymerase lambda-like)

Identifier: 14.2.4
Parent bin: DNA damage response > DNA repair polymerase activities
